Organism: Deinococcus radiodurans R1 = ATCC 13939 = DSM 20539. Proteins placed by automatic annotation (unreviewed entries).

Sub-pathway: N(2)-acetyl-L-ornithine from L-glutamate
Step 4 of 4: acetylornithine transaminase (EC 2.6.1.11). Genes: argD (DR_A0029, Q9RZC5)
  N(2)-acetyl-L-ornithine + 2-oxoglutarate = N-acetyl-L-glutamate 5-semialdehyde + L-glutamate [RHEA:18049]

Pathway: L-arginine biosynthesis (amino-acid biosynthesis) in Deinococcus radiodurans R1 = ATCC 13939 = DSM 20539.
